# External stimuli response > light > red/far red light > phytochrome photoreceptor (PHY)

Organism: Pisum sativum
Source: MapMan bin assignment (PLAZA 5.0)

Genes assigned to this bin (2):
- Psat1g161560
- Psat6g156640

Identifier: 26.1.1.1
Parent bin: External stimuli response > light > red/far red light
